# Phenylalanine, tyrosine and tryptophan biosynthesis - Pseudomonas frederiksbergensis
KEGG pathway pfk00400
Organism: Pseudomonas frederiksbergensis (Prokaryotes > Bacteria > other Gammaproteobacteria > Pseudomonas)
Projected from a reference pathway through KEGG orthologs, so not all of it need apply to this organism.
Class: Metabolism > Amino acid metabolism

Shikimate pathway, phosphoenolpyruvate + erythrose-4P => chorismate (module M00022, complete in this genome):
1. Phosphoenolpyruvate + D-Erythrose 4-phosphate => 2-Dehydro-3-deoxy-D-arabino-heptonate 7-phosphate. Phosphoenolpyruvate + D-Erythrose 4-phosphate + H2O <=> 2-Dehydro-3-deoxy-D-arabino-heptonate 7-phosphate + Orthophosphate (R01826, EC 2.5.1.54). Catalysed by 3-deoxy-7-phosphoheptulonate synthase: PFAS1_01720, PFAS1_01815, PFAS1_23935.
2. 2-Dehydro-3-deoxy-D-arabino-heptonate 7-phosphate => 3-Dehydroquinate. 2-Dehydro-3-deoxy-D-arabino-heptonate 7-phosphate <=> 3-Dehydroquinate + Orthophosphate (R03083, EC 4.2.3.4). Catalysed by 3-dehydroquinate synthase: PFAS1_09105.
3. 3-Dehydroquinate <=> 3-Dehydroshikimate. 3-Dehydroquinate <=> 3-Dehydroshikimate + H2O (R03084, EC 4.2.1.10). Catalysed by 3-dehydroquinate dehydratase II: PFAS1_08015, PFAS1_15215.
4. 3-Dehydroshikimate <=> Shikimate. Shikimate + NADP+ <=> 3-Dehydroshikimate + NADPH + H+ (R02413, EC 1.1.1.25). Catalysed by shikimate dehydrogenase: PFAS1_02225, PFAS1_10880.
5. Shikimate => Shikimate 3-phosphate. ATP + Shikimate <=> ADP + Shikimate 3-phosphate (R02412, EC 2.7.1.71). Catalysed by shikimate kinase: PFAS1_09110.
6. Shikimate 3-phosphate <=> 5-O-(1-Carboxyvinyl)-3-phosphoshikimate. Phosphoenolpyruvate + Shikimate 3-phosphate <=> Orthophosphate + 5-O-(1-Carboxyvinyl)-3-phosphoshikimate (R03460, EC 2.5.1.19). Catalysed by cyclohexadieny/prephenate dehydrogenase / 3-phosphoshikimate 1-carboxyvinyltransferase: PFAS1_19895.
7. 5-O-(1-Carboxyvinyl)-3-phosphoshikimate => Chorismate. 5-O-(1-Carboxyvinyl)-3-phosphoshikimate <=> Chorismate + Orthophosphate (R01714, EC 4.2.3.5). Catalysed by chorismate synthase: PFAS1_01515.

Tryptophan biosynthesis, chorismate => tryptophan (module M00023, complete in this genome):
1. Chorismate => Anthranilate. Chorismate + Ammonia <=> Anthranilate + Pyruvate + H2O (R00985, EC 4.1.3.27). Catalysed by anthranilate synthase component I: PFAS1_14060; anthranilate synthase component II: PFAS1_14070. Alternatively: Chorismate + L-Glutamine <=> Anthranilate + Pyruvate + L-Glutamate (R00986, EC 4.1.3.27). Catalysed by anthranilate synthase component I: PFAS1_14060; anthranilate synthase component II: PFAS1_14070.
2. Anthranilate <=> N-(5-Phospho-D-ribosyl)anthranilate. N-(5-Phospho-D-ribosyl)anthranilate + Diphosphate <=> Anthranilate + 5-Phospho-alpha-D-ribose 1-diphosphate (R01073, EC 2.4.2.18). Catalysed by anthranilate phosphoribosyltransferase: PFAS1_14075.
3. N-(5-Phospho-D-ribosyl)anthranilate <=> 1-(2-Carboxyphenylamino)-1-deoxy-D-ribulose 5-phosphate (R03509, EC 5.3.1.24). Catalysed by phosphoribosylanthranilate isomerase: PFAS1_21335.
4. 1-(2-Carboxyphenylamino)-1-deoxy-D-ribulose 5-phosphate <=> Indoleglycerol phosphate. 1-(2-Carboxyphenylamino)-1-deoxy-D-ribulose 5-phosphate <=> Indoleglycerol phosphate + CO2 + H2O (R03508, EC 4.1.1.48). Catalysed by indole-3-glycerol phosphate synthase: trpC (PFAS1_14080).
5. Indoleglycerol phosphate <=> L-Tryptophan. L-Serine + Indoleglycerol phosphate <=> L-Tryptophan + D-Glyceraldehyde 3-phosphate + H2O (R02722, EC 4.2.1.20). Catalysed by tryptophan synthase alpha chain: PFAS1_10480; tryptophan synthase beta chain: PFAS1_10485.

Phenylalanine biosynthesis, chorismate => phenylpyruvate => phenylalanine (module M00024, complete in this genome):
1. Chorismate <=> Prephenate (R01715, EC 5.4.99.5). Catalysed by chorismate mutase: PFAS1_00795; chorismate mutase / prephenate dehydratase: PFAS1_19885.
2. Prephenate => Phenylpyruvate. Prephenate <=> Phenylpyruvate + H2O + CO2 (R01373, EC 4.2.1.51, 4.2.1.91). Catalysed by cyclohexadienyl dehydratase: PFAS1_21120; chorismate mutase / prephenate dehydratase: PFAS1_19885.
3. Phenylpyruvate <=> L-Phenylalanine. L-Phenylalanine + 2-Oxoglutarate <=> Phenylpyruvate + L-Glutamate (R00694, EC 2.6.1.1, 2.6.1.57, 2.6.1.9). Catalysed by aspartate aminotransferase: PFAS1_19110; histidinol-phosphate aminotransferase: PFAS1_01225, PFAS1_06805, PFAS1_19890; aromatic-amino-acid transaminase: PFAS1_21225.

Tyrosine biosynthesis, chorismate => arogenate => tyrosine (module M00040, complete in this genome):
1. Chorismate <=> Prephenate. Reaction R01715 (PFAS1_00795, PFAS1_19885), as in step 1 of module M00024.
2. Prephenate => L-Arogenate. Oxaloacetate + L-Arogenate <=> L-Aspartate + Prephenate (R01731, EC 2.6.1.57). Catalysed by aromatic-amino-acid transaminase: PFAS1_21225.
3. L-Arogenate => L-Tyrosine. L-Arogenate + NAD+ <=> L-Tyrosine + CO2 + NADH + H+ (R00732, EC 1.3.1.43). Catalysed by cyclohexadieny/prephenate dehydrogenase / 3-phosphoshikimate 1-carboxyvinyltransferase: PFAS1_19895.

Tyrosine biosynthesis, chorismate => HPP => tyrosine (module M00025, partly present):
1. Chorismate <=> Prephenate. Reaction R01715 (PFAS1_00795, PFAS1_19885), as in step 1 of module M00024.
2. Prephenate <=> 3-(4-Hydroxyphenyl)pyruvate. Prephenate + NAD+ <=> 3-(4-Hydroxyphenyl)pyruvate + CO2 + NADH + H+ (R01728, EC 1.3.1.12). Catalysed by cyclohexadieny/prephenate dehydrogenase / 3-phosphoshikimate 1-carboxyvinyltransferase: PFAS1_19895.
3. 3-(4-Hydroxyphenyl)pyruvate <=> L-Tyrosine. L-Tyrosine + 2-Oxoglutarate <=> 3-(4-Hydroxyphenyl)pyruvate + L-Glutamate (R00734, EC 2.6.1.1, 2.6.1.57, 2.6.1.9). Catalysed by aspartate aminotransferase: PFAS1_19110; histidinol-phosphate aminotransferase: PFAS1_01225, PFAS1_06805, PFAS1_19890; aromatic-amino-acid transaminase: PFAS1_21225.

Further reactions:
- L-Arogenate => L-Phenylalanine. L-Arogenate <=> L-Phenylalanine + H2O + CO2 (R00691, EC 4.2.1.51, 4.2.1.91). Catalysed by cyclohexadienyl dehydratase: PFAS1_21120; chorismate mutase / prephenate dehydratase: PFAS1_19885.
- 3-Dehydroshikimate => 3,4-Dihydroxybenzoate. 3-Dehydroshikimate <=> 3,4-Dihydroxybenzoate + H2O (R01627, EC 4.2.1.118). Catalysed by 3-dehydroshikimate dehydratase: PFAS1_15200.
- Shikimate <=> 3-Dehydroshikimate. Shikimate + NAD+ <=> 3-Dehydroshikimate + NADH + H+ (R06847, EC 1.1.1.24). Catalysed by quinate/shikimate dehydrogenase (NAD+): PFAS1_15210.
- Indoleglycerol phosphate <=> Indole. Indoleglycerol phosphate <=> Indole + D-Glyceraldehyde 3-phosphate (R02340, EC 4.2.1.20). Catalysed by tryptophan synthase alpha chain: PFAS1_10480; tryptophan synthase beta chain: PFAS1_10485.
- Indole => L-Tryptophan. L-Serine + Indole <=> L-Tryptophan + H2O (R00674, EC 4.2.1.20). Catalysed by tryptophan synthase alpha chain: PFAS1_10480; tryptophan synthase beta chain: PFAS1_10485.
- L-Phenylalanine => L-Tyrosine. Tetrahydrobiopterin + L-Phenylalanine + Oxygen <=> Dihydrobiopterin + L-Tyrosine + H2O (R01795, EC 1.14.16.1). Catalysed by phenylalanine-4-hydroxylase: PFAS1_19120.
- Quinate <=> 3-Dehydroquinate. Quinate + NAD+ <=> 3-Dehydroquinate + NADH + H+ (R01872, EC 1.1.1.24). Catalysed by quinate/shikimate dehydrogenase (NAD+): PFAS1_15210.

Modules complete in this genome:
- Shikimate pathway, phosphoenolpyruvate + erythrose-4P => chorismate (M00022)
- Tryptophan biosynthesis, chorismate => tryptophan (M00023)
- Phenylalanine biosynthesis, chorismate => phenylpyruvate => phenylalanine (M00024)
- Tyrosine biosynthesis, chorismate => arogenate => tyrosine (M00040)
